Organism: Croceicoccus naphthovorans. Proteins placed by automatic annotation (unreviewed entries).

Member: phosphatidylglycerol--prolipoprotein diacylglyceryl transferase (EC 2.5.1.145). Genes: lgt (AB433_14280, A0A0G3XKD3)
  L-cysteinyl-[prolipoprotein] + a 1,2-diacyl-sn-glycero-3-phospho-(1'-sn-glycerol) = an S-1,2-diacyl-sn-glyceryl-L-cysteinyl-[prolipoprotein] + sn-glycerol 1-phosphate + H(+) [RHEA:56712]

Pathway: lipoprotein biosynthesis (diacylglyceryl transfer) (protein modification) in Croceicoccus naphthovorans.
